Pathway: Aminoacyl-tRNA biosynthesis - Fastidiosipila sanguinis
KEGG pathway fsa00970
Organism: Fastidiosipila sanguinis (Prokaryotes > Bacteria > Clostridia > Fastidiosipila)
The steps and any description are KEGG's general ones. This genome's genes are matched to them by orthology.
Class: Genetic Information Processing > Translation

Reactions:
  L-Tyrosine => L-Tyrosyl-tRNA(Tyr). ATP + L-Tyrosine + tRNA(Tyr) <=> AMP + Diphosphate + L-Tyrosyl-tRNA(Tyr) (R02918, EC 6.1.1.1). Catalysed by tyrosyl-tRNA synthetase: C5Q98_04410.
  L-Alanine => L-Alanyl-tRNA. ATP + L-Alanine + tRNA(Ala) <=> AMP + Diphosphate + L-Alanyl-tRNA (R03038, EC 6.1.1.7). Catalysed by alanyl-tRNA synthetase: C5Q98_01590, C5Q98_02255.
  L-Arginine => L-Arginyl-tRNA(Arg). ATP + L-Arginine + tRNA(Arg) <=> AMP + Diphosphate + L-Arginyl-tRNA(Arg) (R03646, EC 6.1.1.19). Catalysed by arginyl-tRNA synthetase: C5Q98_02205.
  L-Asparagine => L-Asparaginyl-tRNA(Asn). ATP + L-Asparagine + tRNA(Asn) <=> AMP + Diphosphate + L-Asparaginyl-tRNA(Asn) (R03648, EC 6.1.1.22). Catalysed by asparaginyl-tRNA synthetase: C5Q98_03115.
  L-Cysteine => L-Cysteinyl-tRNA(Cys). ATP + L-Cysteine + tRNA(Cys) <=> AMP + Diphosphate + L-Cysteinyl-tRNA(Cys) (R03650, EC 6.1.1.16). Catalysed by cysteinyl-tRNA synthetase: C5Q98_05140.
  L-Glutamine => Glutaminyl-tRNA. ATP + L-Glutamine + tRNA(Gln) <=> AMP + Diphosphate + Glutaminyl-tRNA (R03652, EC 6.1.1.18). Catalysed by glutaminyl-tRNA synthetase: C5Q98_03690.
  Glycine => Glycyl-tRNA(Gly). ATP + Glycine + tRNA(Gly) <=> AMP + Diphosphate + Glycyl-tRNA(Gly) (R03654, EC 6.1.1.14). Catalysed by glycyl-tRNA synthetase: C5Q98_07380.
  L-Histidine => L-Histidyl-tRNA(His). ATP + L-Histidine + tRNA(His) <=> AMP + Diphosphate + L-Histidyl-tRNA(His) (R03655, EC 6.1.1.21). Catalysed by histidyl-tRNA synthetase: C5Q98_00475.
  L-Isoleucine => L-Isoleucyl-tRNA(Ile). ATP + L-Isoleucine + tRNA(Ile) <=> AMP + Diphosphate + L-Isoleucyl-tRNA(Ile) (R03656, EC 6.1.1.5). Catalysed by isoleucyl-tRNA synthetase: C5Q98_03395.
  L-Leucine => L-Leucyl-tRNA. ATP + L-Leucine + tRNA(Leu) <=> AMP + Diphosphate + L-Leucyl-tRNA (R03657, EC 6.1.1.4). Catalysed by leucyl-tRNA synthetase: C5Q98_05235.
  L-Lysine => L-Lysyl-tRNA. ATP + L-Lysine + tRNA(Lys) <=> AMP + Diphosphate + L-Lysyl-tRNA (R03658, EC 6.1.1.6). Catalysed by lysyl-tRNA synthetase, class II: lysS (C5Q98_04330).
  L-Methionine => L-Methionyl-tRNA. ATP + L-Methionine + tRNA(Met) <=> AMP + Diphosphate + L-Methionyl-tRNA (R03659, EC 6.1.1.10). Catalysed by methionyl-tRNA synthetase: C5Q98_01415.
  L-Methionyl-tRNA + 10-Formyltetrahydrofolate <=> Tetrahydrofolate + N-Formylmethionyl-tRNA (R03940, EC 2.1.2.9). Catalysed by methionyl-tRNA formyltransferase: C5Q98_02530.
  L-Phenylalanine => L-Phenylalanyl-tRNA(Phe). ATP + L-Phenylalanine + tRNA(Phe) <=> AMP + Diphosphate + L-Phenylalanyl-tRNA(Phe) (R03660, EC 6.1.1.20). Catalysed by phenylalanyl-tRNA synthetase alpha chain: C5Q98_01855; phenylalanyl-tRNA synthetase beta chain: pheT (C5Q98_01860).
  L-Proline => L-Prolyl-tRNA(Pro). ATP + L-Proline + tRNA(Pro) <=> AMP + Diphosphate + L-Prolyl-tRNA(Pro) (R03661, EC 6.1.1.15). Catalysed by prolyl-tRNA synthetase: C5Q98_05305.
  L-Serine => L-Seryl-tRNA(Ser). ATP + L-Serine + tRNA(Ser) <=> AMP + Diphosphate + L-Seryl-tRNA(Ser) (R03662, EC 6.1.1.11). Catalysed by seryl-tRNA synthetase: C5Q98_04530.
  L-Threonine => L-Threonyl-tRNA(Thr). ATP + L-Threonine + tRNA(Thr) <=> AMP + Diphosphate + L-Threonyl-tRNA(Thr) (R03663, EC 6.1.1.3). Catalysed by threonyl-tRNA synthetase: C5Q98_00660.
  L-Tryptophan => L-Tryptophanyl-tRNA(Trp). ATP + L-Tryptophan + tRNA(Trp) <=> AMP + Diphosphate + L-Tryptophanyl-tRNA(Trp) (R03664, EC 6.1.1.2). Catalysed by tryptophanyl-tRNA synthetase: trpS (C5Q98_02000).
  L-Valine => L-Valyl-tRNA(Val). ATP + L-Valine + tRNA(Val) <=> AMP + Diphosphate + L-Valyl-tRNA(Val) (R03665, EC 6.1.1.9). Catalysed by valyl-tRNA synthetase: C5Q98_01925.
  L-Aspartate => L-Aspartyl-tRNA(Asp). tRNA(Asp) + L-Aspartate + ATP <=> L-Aspartyl-tRNA(Asp) + Diphosphate + AMP (R05577, EC 6.1.1.12). Catalysed by aspartyl-tRNA synthetase: C5Q98_00480.
  L-Glutamate => L-Glutamyl-tRNA(Glu). tRNA(Glu) + L-Glutamate + ATP <=> L-Glutamyl-tRNA(Glu) + Diphosphate + AMP (R05578, EC 6.1.1.17). Catalysed by glutamyl-tRNA synthetase: C5Q98_03685.
  L-Serine => L-Seryl-tRNA(Sec). ATP + L-Serine + tRNA(Sec) <=> AMP + Diphosphate + L-Seryl-tRNA(Sec) (R08218, EC 6.1.1.11). Catalysed by seryl-tRNA synthetase: C5Q98_04530.

Other genes on the map:
  C5Q98_03070: tRNA-Ala [K14218]
  C5Q98_06445: tRNA-Ala [K14218]
  C5Q98_00900: tRNA-Arg [K14219]
  C5Q98_03605: tRNA-Arg [K14219]
  C5Q98_05110: tRNA-Arg [K14219]
  C5Q98_06925: tRNA-Arg [K14219]
  C5Q98_06430: tRNA-Asn [K14220]
  C5Q98_01450: tRNA-Asp [K14221]
  C5Q98_04915: tRNA-Cys [K14222]
  C5Q98_03290: tRNA-Gln [K14223]
  C5Q98_04780: tRNA-Gln [K14223]
  C5Q98_01785: tRNA-Glu [K14224]
  C5Q98_04925: tRNA-Glu [K14224]
  C5Q98_03610: tRNA-Gly [K14225]
  C5Q98_04920: tRNA-Gly [K14225]
  C5Q98_03295: tRNA-His [K14226]
  C5Q98_05000: tRNA-Ile [K14227]
  C5Q98_00505: tRNA-Leu [K14228]
  C5Q98_01650: tRNA-Leu [K14228]
  C5Q98_01715: tRNA-Leu [K14228]
  C5Q98_03445: tRNA-Leu [K14228]
  C5Q98_05315: tRNA-Leu [K14228]
  C5Q98_01815: tRNA-Lys [K14229]
  C5Q98_03285: tRNA-Lys [K14229]
  C5Q98_01655: tRNA-Met [K14230]
  C5Q98_03455: tRNA-Met [K14230]
  C5Q98_04930: tRNA-Met [K14230]
  C5Q98_01455: tRNA-Phe [K14231]
  C5Q98_02170: tRNA-Pro [K14232]
  C5Q98_06110: tRNA-Pro [K14232]
  C5Q98_00700: tRNA-Ser [K14233]
  C5Q98_01975: tRNA-Ser [K14233]
  C5Q98_02020: tRNA-Ser [K14233]
  C5Q98_02590: tRNA-Ser [K14233]
  C5Q98_03065: tRNA-Thr [K14234]
  C5Q98_03245: tRNA-Thr [K14234]
  C5Q98_07285: tRNA-Thr [K14234]
  C5Q98_02495: tRNA-Trp [K14235]
  C5Q98_03450: tRNA-Tyr [K14236]
  C5Q98_00120: tRNA-Val [K14237]
  C5Q98_01445: tRNA-Val [K14237]
  C5Q98_05245: tRNA-Val [K14237]
